# A6KQK1
Organism: Rattus norvegicus (translated from human by orthology)
Evidence: text mining, prediction, high-throughput screens or automatic expansion of pathway diagrams; not curated as such by hand
Identifier: A6KQK1

Text-mined or predicted regulation:
1. Transcription factors without a cited paper, each regulates transcription of A6KQK1: A0A8I5ZMQ8, E2f4, Egr1, Esr1, Fos, Foxp1, Hnf4a, Mitf, Tfap2c, Tp53 [PAZAR, DoRothEA confidence D]; A0A8I6AE94, Foxj2, Six5, Sp2, Srebf1 [ReMap, DoRothEA confidence D]; Atf3 [ENCODE-proximal]; Ets1 [JASPAR, PAZAR, DoRothEA confidence C]; Etv1 [HOCOMOCO, ReMap, DoRothEA confidence C]; Rfx1 [ARACNe-GTEx, JASPAR, ReMap, DoRothEA confidence B]